A KEGG organism pathway
Organism: Kribbella flavida (Prokaryotes > Bacteria > Actinomycetota > Kribbella)
Genes are placed on KEGG's reference pathway by orthology. The organism may not use every step.

Reaction sequence 1 (genes listed for only part of it)
Step 1: Acetyl-CoA <=> Malonyl-CoA. ATP + Acetyl-CoA + HCO3- <=> ADP + Orthophosphate + Malonyl-CoA (R00742, EC 6.4.1.2). Catalysed by acetyl-CoA carboxylase biotin carboxyl carrier protein: Kfla_5482; acetyl-CoA/propionyl-CoA/long-chain acyl-CoA carboxylase, biotin carboxylase, biotin carboxyl carrier protein: Kfla_1405; acetyl-CoA/propionyl-CoA carboxylase carboxyl transferase subunit: Kfla_2564.
Step 2: Malonyl-CoA => Malonyl-[acyl-carrier protein]. Malonyl-CoA + Acyl-carrier protein <=> CoA + Malonyl-[acyl-carrier protein] (R01626, EC 2.3.1.39). Catalysed by [acyl-carrier-protein] S-malonyltransferase: Kfla_2568, Kfla_2586.
Step 3: From the substrate of step 1: Acetyl-CoA => Acetyl-[acyl-carrier protein]. Reaction R01624. No gene is listed for this step.
Step 4: Acetyl-[acyl-carrier protein] + Malonyl-[acyl-carrier protein] => Acetoacetyl-[acp]. Acetyl-[acyl-carrier protein] + Malonyl-[acyl-carrier protein] <=> Acetoacetyl-[acp] + CO2 + Acyl-carrier protein (R04355, EC 2.3.1.179). Catalysed by 3-oxoacyl-[acyl-carrier-protein] synthase II: Kfla_2565, Kfla_6067, Kfla_6070.
* Alternative to steps 3-4: Acetyl-CoA + Malonyl-[acyl-carrier protein] => Acetoacetyl-[acp]. Acetyl-CoA + Malonyl-[acyl-carrier protein] <=> Acetoacetyl-[acp] + CoA + CO2 (R10707, EC 2.3.1.180). Catalysed by 3-oxoacyl-[acyl-carrier-protein] synthase III: Kfla_2567, Kfla_6425.

Further reactions
* Acetoacetyl-[acp] <=> (3R)-3-Hydroxybutanoyl-[acyl-carrier protein]. (3R)-3-Hydroxybutanoyl-[acyl-carrier protein] + NADP+ <=> Acetoacetyl-[acp] + NADPH + H+ (R04533, EC 1.1.1.100). Catalysed by 3-oxoacyl-[acyl-carrier protein] reductase: Kfla_0295, Kfla_0520, Kfla_0683, Kfla_1804, Kfla_2232, Kfla_2352, Kfla_2823, Kfla_3334, Kfla_3395, Kfla_3714, Kfla_3720, Kfla_4091, Kfla_5856, Kfla_6344, Kfla_6816.
* But-2-enoyl-[acyl-carrier protein] <=> Butyryl-[acp]. Butyryl-[acp] + NAD+ <=> But-2-enoyl-[acyl-carrier protein] + NADH + H+ (R04429, EC 1.3.1.9). Catalysed by enoyl-[acyl-carrier protein] reductase / trans-2-enoyl-CoA reductase (NAD+): Kfla_5038.
* Butyryl-[acp] + Malonyl-[acyl-carrier protein] => 3-Oxohexanoyl-[acp]. Butyryl-[acp] + Malonyl-[acyl-carrier protein] <=> 3-Oxohexanoyl-[acp] + CO2 + Acyl-carrier protein (R04952, EC 2.3.1.179). Catalysed by 3-oxoacyl-[acyl-carrier-protein] synthase II: Kfla_2565, Kfla_6067, Kfla_6070.
* 3-Oxohexanoyl-[acp] <=> (3R)-3-Hydroxyhexanoyl-[acyl-carrier protein]. (3R)-3-Hydroxyhexanoyl-[acyl-carrier protein] + NADP+ <=> 3-Oxohexanoyl-[acp] + NADPH + H+ (R04953, EC 1.1.1.100). Catalysed by 3-oxoacyl-[acyl-carrier protein] reductase: Kfla_0295, Kfla_0520, Kfla_0683, Kfla_1804, Kfla_2232, Kfla_2352, Kfla_2823, Kfla_3334, Kfla_3395, Kfla_3714, Kfla_3720, Kfla_4091, Kfla_5856, Kfla_6344, Kfla_6816.
* trans-Hex-2-enoyl-[acp] <=> Hexanoyl-[acp]. Hexanoyl-[acp] + NAD+ <=> trans-Hex-2-enoyl-[acp] + NADH + H+ (R04955, EC 1.3.1.9). Catalysed by enoyl-[acyl-carrier protein] reductase / trans-2-enoyl-CoA reductase (NAD+): Kfla_5038.
* Hexanoyl-[acp] + Malonyl-[acyl-carrier protein] => 3-Oxooctanoyl-[acp]. Hexanoyl-[acp] + Malonyl-[acyl-carrier protein] <=> 3-Oxooctanoyl-[acp] + CO2 + Acyl-carrier protein (R04957, EC 2.3.1.179). Catalysed by 3-oxoacyl-[acyl-carrier-protein] synthase II: Kfla_2565, Kfla_6067, Kfla_6070.
* 3-Oxooctanoyl-[acp] <=> (3R)-3-Hydroxyoctanoyl-[acyl-carrier protein]. (3R)-3-Hydroxyoctanoyl-[acyl-carrier protein] + NADP+ <=> 3-Oxooctanoyl-[acp] + NADPH + H+ (R04536, EC 1.1.1.100). Catalysed by 3-oxoacyl-[acyl-carrier protein] reductase: Kfla_0295, Kfla_0520, Kfla_0683, Kfla_1804, Kfla_2232, Kfla_2352, Kfla_2823, Kfla_3334, Kfla_3395, Kfla_3714, Kfla_3720, Kfla_4091, Kfla_5856, Kfla_6344, Kfla_6816.
* trans-Oct-2-enoyl-[acp] <=> Octanoyl-[acp]. Octanoyl-[acp] + NAD+ <=> trans-Oct-2-enoyl-[acp] + NADH + H+ (R04958, EC 1.3.1.9). Catalysed by enoyl-[acyl-carrier protein] reductase / trans-2-enoyl-CoA reductase (NAD+): Kfla_5038.
* Octanoyl-[acp] + Malonyl-[acyl-carrier protein] => 3-Oxodecanoyl-[acp]. Octanoyl-[acp] + Malonyl-[acyl-carrier protein] <=> 3-Oxodecanoyl-[acp] + CO2 + Acyl-carrier protein (R04960, EC 2.3.1.179). Catalysed by 3-oxoacyl-[acyl-carrier-protein] synthase II: Kfla_2565, Kfla_6067, Kfla_6070.
* 3-Oxodecanoyl-[acp] <=> (3R)-3-Hydroxydecanoyl-[acyl-carrier protein]. (3R)-3-Hydroxydecanoyl-[acyl-carrier protein] + NADP+ <=> 3-Oxodecanoyl-[acp] + NADPH (R04534, EC 1.1.1.100). Catalysed by 3-oxoacyl-[acyl-carrier protein] reductase: Kfla_0295, Kfla_0520, Kfla_0683, Kfla_1804, Kfla_2232, Kfla_2352, Kfla_2823, Kfla_3334, Kfla_3395, Kfla_3714, Kfla_3720, Kfla_4091, Kfla_5856, Kfla_6344, Kfla_6816.
* trans-Dec-2-enoyl-[acp] <=> Decanoyl-[acp]. Decanoyl-[acp] + NAD+ <=> trans-Dec-2-enoyl-[acp] + NADH + H+ (R04961, EC 1.3.1.9). Catalysed by enoyl-[acyl-carrier protein] reductase / trans-2-enoyl-CoA reductase (NAD+): Kfla_5038.
* Decanoyl-[acp] + Malonyl-[acyl-carrier protein] => 3-Oxododecanoyl-[acp]. Decanoyl-[acp] + Malonyl-[acyl-carrier protein] <=> 3-Oxododecanoyl-[acp] + CO2 + Acyl-carrier protein (R04963, EC 2.3.1.179). Catalysed by 3-oxoacyl-[acyl-carrier-protein] synthase II: Kfla_2565, Kfla_6067, Kfla_6070.
* 3-Oxododecanoyl-[acp] <=> (3R)-3-Hydroxydodecanoyl-[acyl-carrier protein]. (3R)-3-Hydroxydodecanoyl-[acyl-carrier protein] + NADP+ <=> 3-Oxododecanoyl-[acp] + NADPH + H+ (R04964, EC 1.1.1.100). Catalysed by 3-oxoacyl-[acyl-carrier protein] reductase: Kfla_0295, Kfla_0520, Kfla_0683, Kfla_1804, Kfla_2232, Kfla_2352, Kfla_2823, Kfla_3334, Kfla_3395, Kfla_3714, Kfla_3720, Kfla_4091, Kfla_5856, Kfla_6344, Kfla_6816.
* trans-Dodec-2-enoyl-[acp] <=> Dodecanoyl-[acyl-carrier protein]. Dodecanoyl-[acyl-carrier protein] + NAD+ <=> trans-Dodec-2-enoyl-[acp] + NADH + H+ (R04724, EC 1.3.1.9). Catalysed by enoyl-[acyl-carrier protein] reductase / trans-2-enoyl-CoA reductase (NAD+): Kfla_5038.
* Dodecanoyl-[acyl-carrier protein] + Malonyl-[acyl-carrier protein] => 3-Oxotetradecanoyl-[acp]. Dodecanoyl-[acyl-carrier protein] + Malonyl-[acyl-carrier protein] <=> 3-Oxotetradecanoyl-[acp] + CO2 + Acyl-carrier protein (R04726, EC 2.3.1.179). Catalysed by 3-oxoacyl-[acyl-carrier-protein] synthase II: Kfla_2565, Kfla_6067, Kfla_6070.
* 3-Oxotetradecanoyl-[acp] <=> (3R)-3-Hydroxytetradecanoyl-[acyl-carrier protein]. (3R)-3-Hydroxytetradecanoyl-[acyl-carrier protein] + NADP+ <=> 3-Oxotetradecanoyl-[acp] + NADPH + H+ (R04566, EC 1.1.1.100). Catalysed by 3-oxoacyl-[acyl-carrier protein] reductase: Kfla_0295, Kfla_0520, Kfla_0683, Kfla_1804, Kfla_2232, Kfla_2352, Kfla_2823, Kfla_3334, Kfla_3395, Kfla_3714, Kfla_3720, Kfla_4091, Kfla_5856, Kfla_6344, Kfla_6816.
* trans-Tetradec-2-enoyl-[acp] <=> Tetradecanoyl-[acp]. Tetradecanoyl-[acp] + NAD+ <=> trans-Tetradec-2-enoyl-[acp] + NADH + H+ (R04966, EC 1.3.1.9). Catalysed by enoyl-[acyl-carrier protein] reductase / trans-2-enoyl-CoA reductase (NAD+): Kfla_5038.
* Tetradecanoyl-[acp] + Malonyl-[acyl-carrier protein] => 3-Oxohexadecanoyl-[acp]. Tetradecanoyl-[acp] + Malonyl-[acyl-carrier protein] <=> 3-Oxohexadecanoyl-[acp] + CO2 + Acyl-carrier protein (R04968, EC 2.3.1.179). Catalysed by 3-oxoacyl-[acyl-carrier-protein] synthase II: Kfla_2565, Kfla_6067, Kfla_6070.
* 3-Oxohexadecanoyl-[acp] <=> (3R)-3-Hydroxypalmitoyl-[acyl-carrier protein]. (3R)-3-Hydroxypalmitoyl-[acyl-carrier protein] + NADP+ <=> 3-Oxohexadecanoyl-[acp] + NADPH + H+ (R04543, EC 1.1.1.100). Catalysed by 3-oxoacyl-[acyl-carrier protein] reductase: Kfla_0295, Kfla_0520, Kfla_0683, Kfla_1804, Kfla_2232, Kfla_2352, Kfla_2823, Kfla_3334, Kfla_3395, Kfla_3714, Kfla_3720, Kfla_4091, Kfla_5856, Kfla_6344, Kfla_6816.
* trans-Hexadec-2-enoyl-[acp] <=> Hexadecanoyl-[acp]. Hexadecanoyl-[acp] + NAD+ <=> trans-Hexadec-2-enoyl-[acp] + NADH + H+ (R04969, EC 1.3.1.9). Catalysed by enoyl-[acyl-carrier protein] reductase / trans-2-enoyl-CoA reductase (NAD+): Kfla_5038.
* Hexadecanoic acid => Palmitoyl-CoA. ATP + Hexadecanoic acid + CoA <=> AMP + Palmitoyl-CoA + Diphosphate (R01280, EC 6.2.1.3). Catalysed by long-chain-fatty-acid---CoA ligase: Kfla_2400, Kfla_2816, Kfla_6379.
* Acyl-[acyl-carrier protein] + Malonyl-[acyl-carrier protein] => 3-Oxoacyl-[acyl-carrier protein]. Acyl-[acyl-carrier protein] + Malonyl-[acyl-carrier protein] <=> 3-Oxoacyl-[acyl-carrier protein] + CO2 + Acyl-carrier protein (R02768, EC 2.3.1.179). Catalysed by 3-oxoacyl-[acyl-carrier-protein] synthase II: Kfla_2565, Kfla_6067, Kfla_6070.
* 3-Oxoacyl-[acyl-carrier protein] <=> (3R)-3-Hydroxyacyl-[acyl-carrier protein]. (3R)-3-Hydroxyacyl-[acyl-carrier protein] + NADP+ <=> 3-Oxoacyl-[acyl-carrier protein] + NADPH + H+ (R02767, EC 1.1.1.100). Catalysed by 3-oxoacyl-[acyl-carrier protein] reductase: Kfla_0295, Kfla_0520, Kfla_0683, Kfla_1804, Kfla_2232, Kfla_2352, Kfla_2823, Kfla_3334, Kfla_3395, Kfla_3714, Kfla_3720, Kfla_4091, Kfla_5856, Kfla_6344, Kfla_6816.
* trans-2,3-Dehydroacyl-[acyl-carrier protein] <=> Acyl-[acyl-carrier protein]. Acyl-[acyl-carrier protein] + NAD+ <=> trans-2,3-Dehydroacyl-[acyl-carrier protein] + NADH + H+ (R01403, EC 1.3.1.9). Catalysed by enoyl-[acyl-carrier protein] reductase / trans-2-enoyl-CoA reductase (NAD+): Kfla_5038.
* Hexadecanoyl-[acp] + Malonyl-[acyl-carrier protein] => 3-Oxostearoyl-[acp]. Hexadecanoyl-[acp] + Malonyl-[acyl-carrier protein] <=> 3-Oxostearoyl-[acp] + Acyl-carrier protein + CO2 (R07762, EC 2.3.1.179). Catalysed by 3-oxoacyl-[acyl-carrier-protein] synthase II: Kfla_2565, Kfla_6067, Kfla_6070.
* 3-Oxostearoyl-[acp] <=> (3R)-3-Hydroxyoctadecanoyl-[acyl-carrier protein]. 3-Oxostearoyl-[acp] + NADPH + H+ <=> (3R)-3-Hydroxyoctadecanoyl-[acyl-carrier protein] + NADP+ (R07763, EC 1.1.1.100). Catalysed by 3-oxoacyl-[acyl-carrier protein] reductase: Kfla_0295, Kfla_0520, Kfla_0683, Kfla_1804, Kfla_2232, Kfla_2352, Kfla_2823, Kfla_3334, Kfla_3395, Kfla_3714, Kfla_3720, Kfla_4091, Kfla_5856, Kfla_6344, Kfla_6816.
* Octadecanoyl-[acyl-carrier protein] => Oleoyl-[acyl-carrier protein]. Octadecanoyl-[acyl-carrier protein] + 2 Reduced ferredoxin + Oxygen + 2 H+ <=> Oleoyl-[acyl-carrier protein] + 2 Oxidized ferredoxin + 2 H2O (R03370, EC 1.14.19.2). Catalysed by acyl-[acyl-carrier protein] desaturase: Kfla_7030.
* Hexadecanoyl-[acp] => Hexadecenoyl-[acyl-carrier protein]. Hexadecanoyl-[acp] + 2 Reduced ferredoxin + Oxygen + 2 H+ <=> Hexadecenoyl-[acyl-carrier protein] + 2 Oxidized ferredoxin + 2 H2O (R08161, EC 1.14.19.2). Catalysed by acyl-[acyl-carrier protein] desaturase: Kfla_7030.
* Long-chain fatty acid => Long-chain acyl-CoA. ATP + Long-chain fatty acid + CoA <=> AMP + Diphosphate + Long-chain acyl-CoA (R00390, EC 6.2.1.3). Catalysed by long-chain-fatty-acid---CoA ligase: Kfla_2400, Kfla_2816, Kfla_6379.

Compounds on the reference map, across all species
Acetyl-CoA; Malonyl-CoA; Palmitoyl-CoA; Acyl-[acyl-carrier protein]; Acyl-carrier protein; Hexadecanoic acid; Malonate; Long-chain fatty acid; 3-Oxoacyl-[acyl-carrier protein]; trans-2,3-Dehydroacyl-[acyl-carrier protein]; (9Z)-Octadecenoic acid; Oleoyl-[acyl-carrier protein]; Malonyl-[acyl-carrier protein]; (3R)-3-Hydroxyacyl-[acyl-carrier protein]; Octadecanoic acid; Decanoic acid; Dodecanoic acid; Long-chain acyl-CoA; Acetyl-[acyl-carrier protein]; Octadecanoyl-[acyl-carrier protein]; cis-Dec-3-enoyl-[acp]; But-2-enoyl-[acyl-carrier protein]; (3R)-3-Hydroxybutanoyl-[acyl-carrier protein]; (3R)-3-Hydroxydecanoyl-[acyl-carrier protein]; (3R)-3-Hydroxyoctanoyl-[acyl-carrier protein]; (3R)-3-Hydroxypalmitoyl-[acyl-carrier protein]; (3R)-3-Hydroxytetradecanoyl-[acyl-carrier protein]; Dodecanoyl-[acyl-carrier protein]; Acetoacetyl-[acp]; Butyryl-[acp]; 3-Oxohexanoyl-[acp]; (3R)-3-Hydroxyhexanoyl-[acyl-carrier protein]; trans-Hex-2-enoyl-[acp]; Hexanoyl-[acp]; 3-Oxooctanoyl-[acp]; trans-Oct-2-enoyl-[acp]; Octanoyl-[acp]; 3-Oxodecanoyl-[acp]; trans-Dec-2-enoyl-[acp]; Decanoyl-[acp]; 3-Oxododecanoyl-[acp]; (3R)-3-Hydroxydodecanoyl-[acyl-carrier protein]; trans-Dodec-2-enoyl-[acp]; 3-Oxotetradecanoyl-[acp]; trans-Tetradec-2-enoyl-[acp]; Tetradecanoyl-[acp]; 3-Oxohexadecanoyl-[acp]; trans-Hexadec-2-enoyl-[acp]; Hexadecanoyl-[acp]; Octanoic acid; Tetradecanoic acid; (9Z)-Hexadecenoic acid; 3-Oxostearoyl-[acp]; (3R)-3-Hydroxyoctadecanoyl-[acyl-carrier protein]; (2E)-Octadecenoyl-[acp]; Hexadecenoyl-[acyl-carrier protein]; Long-chain acyl-[acyl-carrier protein]; n-7 Unsaturated acyl-[acyl-carrier protein]

This pathway is Fatty acid biosynthesis - Kribbella flavida.
KEGG pathway kfl00061
Class: Metabolism > Lipid metabolism

Modules complete in this genome
* beta-Oxidation, acyl-CoA synthesis (M00086)
* Fatty acid biosynthesis, initiation (M00082)

Related pathways
* Citrate cycle (TCA cycle); Fatty acid degradation; Mycolic acid biosynthesis; beta-Alanine metabolism; Glycerolipid metabolism; Glycerophospholipid metabolism; Pyruvate metabolism; Lipoic acid metabolism
